Organism: Chlorocebus sabaeus
Source: Rat Genome Database Pathway Ontology annotations
Evidence codes: ISO sequence orthology

Genes annotated directly: ISO from SMPDB (11):
METTL6 CBS MARS1 CTH MAT2B SEPHS2 AHCY GGT1 PAPSS1 SCLY MAT2A

Pathway: selenoamino acid metabolic pathway
Those metabolic reactions involved in the synthesis, utilization and/or degradation of selenoamino acids - amino acids in which a selenium atom replaces a sulfur atom. Examples include selenocysteine, selenohomocysteine and selenomethionine.
Identifier: PW:0000133
Parent terms: is a metabolic pathway of other amino acids
